A KEGG organism pathway
Organism: Mariniplasma anaerobium (Prokaryotes > Bacteria > Mycoplasmatota > Mariniplasma)
Projected from a reference pathway through KEGG orthologs, so not all of it need apply to this organism.

Reactions
D-Glucose 1-phosphate => dTDP-glucose. dTTP + D-Glucose 1-phosphate <=> Diphosphate + dTDP-glucose (R02328, EC 2.7.7.24). Catalysed by glucose-1-phosphate thymidylyltransferase: rmlA (MPAN_009810).
dTDP-glucose => dTDP-4-oxo-6-deoxy-D-glucose. dTDP-glucose <=> dTDP-4-oxo-6-deoxy-D-glucose + H2O (R06513, EC 4.2.1.46). Catalysed by dTDP-glucose 4,6-dehydratase: MPAN_009780.

This pathway is Acarbose and validamycin biosynthesis - Mariniplasma anaerobium.
KEGG pathway manr00525
Class: Metabolism > Biosynthesis of other secondary metabolites
